Cellular respiration > oxidative phosphorylation > ATP synthase complex > peripheral MF1 subcomplex > subunit epsilon
Tarenaya hassleriana, MapMan bin assignment (PLAZA 5.0)

Identifier: 2.4.6.2.6
Parent bin: Cellular respiration > oxidative phosphorylation > ATP synthase complex > peripheral MF1 subcomplex

Genes assigned to this bin (1):
- THA.LOC104821596
